Pathway: Methane metabolism - Fastidiosipila sanguinis
KEGG pathway fsa00680
Organism: Fastidiosipila sanguinis (Prokaryotes > Bacteria > Clostridia > Fastidiosipila)
Genes are placed on KEGG's reference pathway by orthology. The organism may not use every step.
Class: Metabolism > Energy metabolism

Methane is metabolized principally by methanotrophs and methanogens in the global carbon cycle. Methanotrophs consume methane as the only source of carbon, while methanogens produce methane as a metabolic byproduct. Methylotrophs, which are microorganisms that can obtain energy for growth by oxidizing one-carbon compounds, such as methanol and methane, are situated between methanotrophs and methanogens. Methanogens can obtain energy for growth by converting a limited number of substrates to methane under anaerobic conditions. Three types of methanogenic pathways are known: CO2 to methane, methanol to methane, and acetate to methane. Methanogens use 2-mercaptoethanesulfonate (CoM; coenzyme M) as the terminal methyl carrier in methanogenesis and have four enzymes for CoM biosynthesis. Coenzyme B-Coenzyme M heterodisulfide reductase (Hdr), requiring for the final reaction steps of methanogenic pathway, is divided into two types: cytoplasmic HdrABC in most methanogens and membrane-bound HdrED in Methanosarcina species. In methanotrophs and methyltrophs methane is oxidized to form formaldehyde, which is at the diverging point for further oxidation to CO2 for energy source and assimilation for biosynthesis. There are three pathways that convert formaldehyde to C2 or C3 compounds: serine pathway, ribulose monophosphate pathway, and xylulose monophosphate pathway. The first two pathways are found in prokaryotes and the third is found in yeast. As a special case of methylotrophs, various amines can be used as carbon sources in trimethylamine metabolism.

Reactions
2-Phospho-D-glycerate <=> Phosphoenolpyruvate. 2-Phospho-D-glycerate <=> Phosphoenolpyruvate + H2O (R00658, EC 4.2.1.11). Catalysed by enolase 1/2/3: C5Q98_01180.
Acetate <=> Acetyl phosphate. ATP + Acetate <=> ADP + Acetyl phosphate (R00315, EC 2.7.2.1). Catalysed by acetate kinase: C5Q98_04395.
Acetyl phosphate <=> Acetyl-CoA. Acetyl-CoA + Orthophosphate <=> CoA + Acetyl phosphate (R00230, EC 2.3.1.8). Catalysed by phosphate acetyltransferase: pta (C5Q98_04400).
Glycerone phosphate <=> D-Fructose 1,6-bisphosphate. D-Fructose 1,6-bisphosphate <=> Glycerone phosphate + D-Glyceraldehyde 3-phosphate (R01068, EC 4.1.2.13). Catalysed by fructose-bisphosphate aldolase, class I: C5Q98_07150.
D-Fructose 6-phosphate => D-Fructose 1,6-bisphosphate. ATP + D-Fructose 6-phosphate <=> ADP + D-Fructose 1,6-bisphosphate (R00756, EC 2.7.1.11). Catalysed by 6-phosphofructokinase 1: pfkA (C5Q98_01905); ATP-dependent phosphofructokinase / diphosphate-dependent phosphofructokinase: C5Q98_02245, C5Q98_03640.
2-Phospho-D-glycerate <=> 3-Phospho-D-glycerate (R01518, EC 5.4.2.11, 5.4.2.12). Catalysed by 2,3-bisphosphoglycerate-independent phosphoglycerate mutase: C5Q98_01140; 2,3-bisphosphoglycerate-dependent phosphoglycerate mutase: C5Q98_00685.
